Pathway: SNARE interactions in vesicular transport - Porcisia hertigi
KEGG pathway phet04130
Organism: Porcisia hertigi (Eukaryotes > Protists > Euglenozoa > Kinetoplasts)
The steps and any description are KEGG's general ones. This genome's genes are matched to them by orthology.
Class: Genetic Information Processing > Folding, sorting and degradation

[Interactions and regulation (reference wiring, genes placed by orthology)]
JKF63_01205 activates JKF63_04933/JKF63_04934.
JKF63_00614/JKF63_04504 activates the complex of JKF63_05760 + JKF63_05795 + JKF63_02363.

[Genes]
JKF63_00737 (94286864): syntaxin 1B/2/3 [K08486]
JKF63_03569 (94289648): syntaxin 1B/2/3 [K08486]
JKF63_03570 (94289649): syntaxin 1B/2/3 [K08486]
JKF63_01268 (94287393): syntaxin 16 [K08489]
JKF63_02147 (94288266): syntaxin 16 [K08489]
JKF63_02155 (94288274): syntaxin 16 [K08489]
JKF63_02363 (94288468): syntaxin 5 [K08490]
JKF63_04933 (94290981): vesicle transport through interaction with t-SNAREs 1 [K08493]
JKF63_04934 (94290982): vesicle transport through interaction with t-SNAREs 1 [K08493]
JKF63_00679 (94286807): Golgi SNAP receptor complex member 1 [K08495]
JKF63_05795 (94291826): Golgi SNAP receptor complex member 2 [K08496]
JKF63_05029 (94291076): member of the syntaxin family of t-SNAREs [K08499]
JKF63_00614 (94286742): blocked early in transport 1 [K08504]
JKF63_04504 (94290565): blocked early in transport 1 [K08504]
JKF63_04980 (94291027): syntaxin of plants SYP7 [K08506]
JKF63_05719 (94291750): syntaxin of plants SYP7 [K08506]
JKF63_07150 (94293168): syntaxin of plants SYP7 [K08506]
JKF63_02778 (94288879): vesicle-associated membrane protein 7 [K08515]
JKF63_04492 (94290554): vesicle-associated membrane protein 7 [K08515]
JKF63_04953 (94291001): vesicle-associated membrane protein 7 [K08515]
JKF63_05116 (94291162): vesicle-associated membrane protein 7 [K08515]
JKF63_01205 (94287330): synaptobrevin homolog YKT6 [K08516]
JKF63_05760 (94291791): vesicle transport protein SEC22 [K08517]
